A KEGG organism pathway
Organism: Agrobacterium fabrum (Prokaryotes > Bacteria > Alphaproteobacteria > Agrobacterium)
The steps and any description are KEGG's general ones. This genome's genes are matched to them by orthology.

[Reactions]
- 3-Oxo-OPC8-CoA => OPC6-CoA. OPC6-CoA + Acetyl-CoA <=> CoA + 3-Oxo-OPC8-CoA (R07891, EC 2.3.1.16). Catalysed by acetyl-CoA acyltransferase: pcaF (Atu4549).
- 3-Oxo-OPC6-CoA => OPC4-CoA. OPC4-CoA + Acetyl-CoA <=> CoA + 3-Oxo-OPC6-CoA (R07895, EC 2.3.1.16). Catalysed by acetyl-CoA acyltransferase: pcaF.
- 3-Oxo-OPC4-CoA => (+)-7-Isojasmonic acid CoA. (+)-7-Isojasmonic acid CoA + Acetyl-CoA <=> CoA + 3-Oxo-OPC4-CoA (R07899, EC 2.3.1.16). Catalysed by acetyl-CoA acyltransferase: pcaF.

Name of this pathway: alpha-Linolenic acid metabolism - Agrobacterium fabrum
KEGG pathway atu00592
Class: Metabolism > Lipid metabolism
